Purine biosynthesis in Methanoplanus endosymbiosus DSM 3599

Genome GCF_024662215.1 (Euryarchaeota); 15 of 20 orthologous groups present.

- PurF, Glutamine phosphoribosylpyrophosphate amidotransferase (COG0034; EC 2.4.2.14): L6E24_RS08600 (WP_257741581.1, 472 aa)
- PurD, Phosphoribosylamine-glycine ligase (COG0151; EC 6.3.4.13): L6E24_RS13565 (WP_257742486.1, 431 aa)
- PurN, Folate-dependent phosphoribosylglycinamide formyltransferase (COG0299; EC 2.1.2.2): L6E24_RS01200 (WP_257742917.1, 202 aa)
- PurL1, Phosphoribosylformylglycinamidine (FGAM) synthase, synthetase domain (COG0046; EC 6.3.5.3): L6E24_RS06005 (WP_257743799.1, 690 aa)
- PurL2, Phosphoribosylformylglycinamidine (FGAM) synthase, glutamine amidotransferase domain (COG0047; EC 6.3.5.3): L6E24_RS05045 (WP_257743619.1, 231 aa)
- PurS, Phosphoribosylformylglycinamidine (FGAM) synthase, PurS subunit (COG1828; EC 6.3.5.3): L6E24_RS05050 (WP_257743620.1, 81 aa)
- PurM, Phosphoribosylaminoimidazole (AIR) synthetase (COG0150; EC 6.3.3.1): L6E24_RS08640 (WP_257741587.1, 336 aa)
- PurE, Phosphoribosylcarboxyaminoimidazole (NCAIR) mutase (COG0041; EC 5.4.99.18): L6E24_RS06620 (WP_257743910.1, 131 aa)
- PurC, Phosphoribosylaminoimidazole-succinocarboxamide (SAICAR) synthase (COG0152; EC 6.3.2.6): L6E24_RS05055 (WP_257743983.1, 241 aa), L6E24_RS08300 (WP_257741524.1, 229 aa)
- PurB, Adenylosuccinate lyase (COG0015; EC 4.3.2.2): L6E24_RS00850 (WP_257742848.1, 446 aa)
- PurH, Phosphoribosylaminoimidazolecarboxamide formyltransferase (AICAR transformylase) (COG0138; EC 2.1.2.3): L6E24_RS05265 (WP_257743985.1, 495 aa)
- PurA, Adenylosuccinate synthase (COG0104; EC 6.3.4.4): L6E24_RS07975 (WP_257741462.1, 336 aa)
- GuaB, IMP dehydrogenase/GMP reductase (COG0516; EC 1.1.1.205): L6E24_RS10095 (WP_257741862.1, 490 aa)
- GuaA1, GMP synthase, glutamine amidotransferase domain (COG0518; EC 6.3.5.2): L6E24_RS05200 (WP_257743648.1, 186 aa)
- GuaA2, GMP synthase, PP-ATPase domain/subunit (COG0519; EC 6.3.5.2): L6E24_RS09750 (WP_257741797.1, 305 aa)
Not found in this genome: PurT (COG0027), PurU (COG0788), PurK (COG0026), PurP (COG1759), PurO (COG3363)
